Flavin biosynthesis

Organism: Capsicum annuum
Source: Plant Reactome R-CAN-1119379; GO: FAD biosynthetic process (GO:0006747)

Inferred computationally, by protein orthology, from the curated rice pathway; names of forms and residue numbers follow that pathway's proteins.

Parent pathway: Cofactor biosyntheses

Steps in order:

Step 1: GTP cyclohydrolase II
Reaction: 3 H2O + GTP -> 2,5-diamino-6-(ribosylamino)-4-(3H)-pyrimidinone 5'-phosphate + PPi + HCOOH
Compartment: cytosol
Enzyme or catalyst: GTP cyclohydrolase II, GTP cyclohydrolase II activity (EC 3.5.4.25)
Where:
  2,5-diamino-6-(ribosylamino)-4-(3H)-pyrimidinone 5'-phosphate = 2,5-diamino-4-hydroxy-6-(5-phosphoribosylamino)pyrimidine
  HCOOH = formate
  GTP cyclohydrolase II = any of Homologues of riboflavin biosynthesis protein ribAB (LOC_OS02G36340.1), T459_28247
  Homologues of riboflavin biosynthesis protein ribAB (LOC_OS02G36340.1) = any of T459_01988, T459_35378, T459_32000
Next: step 2

Step 2: diaminohydroxyphosphoribosylaminopyrimidine deaminase
Reaction: 2,5-diamino-6-(ribosylamino)-4-(3H)-pyrimidinone 5'-phosphate + H2O -> 5-amino-6-(5'-phosphoribosylamino)uracil + NH3
Compartment: cytosol
Enzyme or catalyst: LOC107839175, diaminohydroxyphosphoribosylaminopyrimidine deaminase activity (EC 3.5.4.26)
Where:
  5-amino-6-(5'-phosphoribosylamino)uracil = 5-amino-6-(5-phospho-beta-D-ribosylamino)uracil
Next: step 3

Step 3: 5-amino-6-(5-phosphoribosylamino)uracil reductase
Reaction: 5-amino-6-(5'-phosphoribosylamino)uracil + NADPH + H+ -> 5-amino-6-(5'-phosphoribitylamino)uracil + NADP+
Compartment: cytosol
Enzyme or catalyst: LOC107839175, 5-amino-6-(5-phosphoribosylamino)uracil reductase activity (EC 1.1.1.193)
Where:
  5-amino-6-(5'-phosphoribitylamino)uracil = 5-amino-6-(5-phospho-D-ribitylamino)uracil

Step 4: riboflavin synthase
Reaction: 6,7-dimethyl-8-(1-D-ribityl)lumazine -> 5-amino-6-ribitylamino-2,4(1H,3H)-pyrimidinedione + RIB
Compartment: cytosol
Enzyme or catalyst: Homologues of riboflavin synthase (LOC_OS04G42000.1), riboflavin synthase activity (EC 2.5.1.9)
Where:
  5-amino-6-ribitylamino-2,4(1H,3H)-pyrimidinedione = 5-amino-6-(D-ribitylamino)uracil
  RIB = riboflavin(1-)
  Homologues of riboflavin synthase (LOC_OS04G42000.1) = any of LOC107847006, LOC107851524
Next: step 5

Step 5: riboflavin kinase
Reaction: RIB + ATP -> FMN + ADP
Compartment: cytosol
Enzyme or catalyst: riboflavin kinase, riboflavin kinase activity (EC 2.7.1.26)
Where:
  riboflavin kinase = any of LOC107859469, LOC107870373
Next: step 6

Step 6: FAD synthetase
Reaction: FMN + ATP -> FAD + PPi
Compartment: cytosol
Enzyme or catalyst: LOC107870373, FMN adenylyltransferase activity (EC 2.7.7.2)

Members (9): LOC107839175, LOC107847006, LOC107851524, LOC107859469, LOC107870373, T459_01988, T459_28247, T459_32000, T459_35378